Carbon fixation pathways in prokaryotes - Ectothiorhodospiraceae bacterium BW-2
KEGG pathway ebx00720
Organism: Ectothiorhodospiraceae bacterium BW-2 (Prokaryotes > Bacteria > other Gammaproteobacteria > unclassified Ectothiorhodospiraceae)
Derived from the reference map by orthology, which does not show that the pathway is active here.
Only part of this genome's gene assignments is listed here.
Class: Metabolism > Energy metabolism

Reactions
  Acetyl-CoA => Malonyl-CoA. ATP + Acetyl-CoA + HCO3- <=> ADP + Orthophosphate + Malonyl-CoA (R00742, EC 6.4.1.2). Catalysed by acetyl-CoA carboxylase, biotin carboxylase subunit: accC (D5085_14440); acetyl-CoA carboxylase carboxyl transferase subunit beta: D5085_11710.
  Acetyl-CoA => Pyruvate. 2 Reduced ferredoxin + Acetyl-CoA + CO2 + 2 H+ <=> 2 Oxidized ferredoxin + Pyruvate + CoA (R01196, EC 1.2.7.1). Catalysed by pyruvate ferredoxin oxidoreductase alpha subunit: porA (D5085_04445); pyruvate ferredoxin oxidoreductase gamma subunit: D5085_04450.
  Succinate => Succinyl-CoA. ATP + Succinate + CoA <=> ADP + Orthophosphate + Succinyl-CoA (R00405, EC 6.2.1.5). Catalysed by succinyl-CoA synthetase alpha subunit: sucD (D5085_04870).
  10-Formyltetrahydrofolate => 5,10-Methenyltetrahydrofolate. 5,10-Methenyltetrahydrofolate + H2O <=> 10-Formyltetrahydrofolate + H+ (R01655, EC 3.5.4.9). Catalysed by methylenetetrahydrofolate dehydrogenase (NADP+) / methenyltetrahydrofolate cyclohydrolase: folD (D5085_16940).
  5,10-Methenyltetrahydrofolate => 5,10-Methylenetetrahydrofolate. 5,10-Methylenetetrahydrofolate + NADP+ <=> 5,10-Methenyltetrahydrofolate + NADPH (R01220, EC 1.5.1.5). Catalysed by methylenetetrahydrofolate dehydrogenase (NADP+) / methenyltetrahydrofolate cyclohydrolase: folD.
  5,10-Methylenetetrahydrofolate => 5-Methyltetrahydrofolate. 5-Methyltetrahydrofolate + NAD+ <=> 5,10-Methylenetetrahydrofolate + NADH + H+ (R07168, EC 1.5.1.54). Catalysed by methylenetetrahydrofolate reductase (NADH): metF (D5085_08225).
  Acetate => Acetyl-CoA. ATP + Acetate + CoA <=> AMP + Diphosphate + Acetyl-CoA (R00235, EC 6.2.1.1). Catalysed by acetyl-CoA synthetase: acs (D5085_17845).
